Organism: Spiribacter curvatus. Proteins placed by automatic annotation (unreviewed entries).

Sub-pathway: chorismate from D-erythrose 4-phosphate and phosphoenolpyruvate
Step 1 of 7: 3-deoxy-7-phosphoheptulonate synthase (EC 2.5.1.54). Genes: SPICUR_07900 (U5T8E3)
  D-erythrose 4-phosphate + phosphoenolpyruvate + H2O = 7-phospho-2-dehydro-3-deoxy-D-arabino-heptonate + phosphate [RHEA:14717]
Step 2 of 7: 3-dehydroquinate synthase (EC 4.2.3.4). Genes: aroB (SPICUR_01455, U5T1L7)
  7-phospho-2-dehydro-3-deoxy-D-arabino-heptonate = 3-dehydroquinate + phosphate [RHEA:21968]
Step 3 of 7: 3-dehydroquinate dehydratase (EC 4.2.1.10). Genes: aroQ (SPICUR_00535, U5T0W3)
  3-dehydroquinate = 3-dehydroshikimate + H2O [RHEA:21096]
Step 4 of 7: shikimate dehydrogenase (NADP(+)) (EC 1.1.1.25). Genes: aroE (SPICUR_01420, U5T4P9)
  shikimate + NADP(+) = 3-dehydroshikimate + NADPH + H(+) [RHEA:17737]
Step 5 of 7: shikimate kinase (EC 2.7.1.71). Genes: aroK (SPICUR_02580, U5T1V4), aroK (SPICUR_01460, U5T225)
  shikimate + ATP = 3-phosphoshikimate + ADP + H(+) [RHEA:13121]
Step 6 of 7: 3-phosphoshikimate 1-carboxyvinyltransferase (EC 2.5.1.19). Genes: aroA (SPICUR_03500, U5T5V9)
  3-phosphoshikimate + phosphoenolpyruvate = 5-O-(1-carboxyvinyl)-3-phosphoshikimate + phosphate [RHEA:21256]
Step 7 of 7: chorismate synthase (EC 4.2.3.5). Genes: aroC (SPICUR_07265, U5T542)
  5-O-(1-carboxyvinyl)-3-phosphoshikimate = chorismate + phosphate [RHEA:21020]

Pathway: chorismate biosynthesis (metabolic intermediate biosynthesis) in Spiribacter curvatus.
